AGORA2 Myroides odoratimimus PR63039: genome-scale metabolic model of Myroides odoratimimus PR63039 (version 2.01)
AGORA2 reconstructs the metabolism of human-associated microbes: drafts from KBase/ModelSEED refined with the DEMETER pipeline (Heinken et al. 2023, PMID 36658342).

The model has 1149 reactions, 1104 metabolites and 590 genes. Metabolites by compartment: cytoplasm 912, extracellular 96, periplasm 96.
Reactions are grouped by the subsystem they have in other AGORA2 strains.

Subsystems (reactions, genes):
- Transport, periplasmatic: 195, 0
- Glycerophospholipid metabolism: 144, 19
- Fatty acid synthesis: 105, 21
- Exchange/demand reaction: 103, 113
- Nucleotide interconversion: 45, 26
- Valine, leucine, and isoleucine metabolism: 38, 26
- Lipopolysaccharide biosynthesis: 30, 13
- Citric acid cycle: 22, 18
- Folate metabolism: 22, 18
- Glycolysis/gluconeogenesis: 20, 21
- Arginine and proline metabolism: 19, 27
- Ubiquinone and other terpenoid-quinone biosynthesis: 19, 5
- Methionine and cysteine metabolism: 18, 14
- Peptide metabolism: 18, 3
- Glycine, serine, alanine, and threonine metabolism: 16, 23
- Histidine metabolism: 16, 16
- Cell wall biosynthesis: 16, 12
- Tryptophan metabolism: 14, 15
- Vitamin B6 metabolism: 12, 9
- Pyruvate metabolism: 12, 15
- Pyrimidine synthesis: 12, 16
- CoA synthesis: 11, 9
- Purine synthesis: 11, 11
- Vitamin B2 metabolism: 11, 8
- Pentose phosphate pathway: 11, 10
- NAD metabolism: 11, 9
- Aminosugar metabolism: 10, 11
- Alanine and aspartate metabolism: 10, 19
- Phenylalanine metabolism: 10, 11
- Respiration: 9, 7
- Terpenoid backbone biosynthesis: 9, 1
- Fatty acid oxidation: 8, 11
- Heme synthesis: 8, 7
- Pyrimidine catabolism: 8, 7
- Purine catabolism: 7, 6
- Thiamine metabolism: 7, 8
- Vitamin B12 metabolism: 6, 3
- Butanoate metabolism: 6, 8
- Lysine metabolism: 6, 5
- Glutamate metabolism: 6, 5
- Glutathione metabolism: 5, 5
- Biotin metabolism: 5, 6
- Fructose and mannose metabolism: 5, 5
- Unassigned: 5, 3
- Tyrosine metabolism: 4, 14
- Beta-alanine metabolism: 4, 2
- Urea cycle: 4, 3
- Nucleotide salvage pathway: 4, 4
- Tetrahydrobiopterin metabolism: 4, 4
- Cholesterol metabolism: 4, 2
- Squalene and cholesterol synthesis: 4, 4
- Nitrogen metabolism: 4, 2
- Propanoate metabolism: 3, 8
- Others: 3, 3
- Galactose metabolism: 3, 4
- Glyoxylate and dicarboxylate metabolism: 3, 3
- Naphthalene degradation: 3, 1
- Sulfur metabolism: 3, 6
- ROS detoxification: 3, 9
- Polycyclic aromatic hydrocarbon degradation: 2, 1
- Aminobenzoate degradation: 2, 3
- Nucleotide sugar metabolism: 2, 4
- tRNA Charging: 2, 2
- Carbon fixation pathways in prokaryotes: 1, 1
- Pentose and glucuronate interconversions: 1, 1
- Transport, extracellular: 1, 0
- Miscellaneous: 1, 4
- Benzoate degradation: 1, 1
- Oxidative phosphorylation: 1, 1
- Reactions with no subsystem: 1, 0